Myo-inositol degradation into D-glucuronate in Cytospora chrysosperma

Class: Polyol metabolism. Proteins placed by automatic annotation (unreviewed entries).

Sub-pathway: D-glucuronate from myo-inositol
Step 1 of 1: inositol oxygenase (EC 1.13.99.1). Genes: VSDG_06663 (A0A423VN97)
  myo-inositol + O2 = D-glucuronate + H2O + H(+) [RHEA:23696]
